EMBL GEMs Phenylobacterium zucineum HLK1, a genome-scale metabolic model of Phenylobacterium zucineum HLK1: subsystems with one or two reactions
The model file names no subsystems; reactions are grouped by the subsystem or pathway that their identifiers have in BiGG, VMH, KEGG or MetaCyc, so a group may be only a fragment of its pathway.

Benzoate degradation
- CoA + 3-Oxoadipyl-CoA => Acetyl-CoA + Succinyl-CoA in the cytosol. 3-oxoadipyl-CoA thiolase (EC 2.3.1.174), encoded by WP_012520993.1 or WP_012522560.1.

Propanoate metabolism
- ATP + CoA + Propionate (n-C3:0) => AMP + Propanoyl-CoA + Diphosphate in the cytosol. Acetyl-CoA synthase (propionate) (EC 6.2.1.17), encoded by WP_012523609.1.
- ATP + Bicarbonate + Propanoyl-CoA => ADP + H+ + (S)-Methylmalonyl-CoA + Phosphate in the cytosol. Propionyl-CoA carboxylase (EC 6.4.1.3), encoded by WP_012523107.1.

Pyruvate Met
- Acetyl phosphate + H2O => Acetate + H+ + Phosphate in the cytosol. Acylphosphatase (2) (EC 3.6.1.7), encoded by WP_012520657.1.

Nucleotides
- DAMP + DATP <=> 2 DADP in the cytosol. Adenylate kinase (d form), encoded by WP_012521809.1.
- ATP + H+ + Sulfate => Adenosine 5'-phosphosulfate + Diphosphate in the cytosol. Sulfate adenylyltransferase (EC 2.7.7.4), encoded by WP_012522814.1 and WP_012522815.1.

Coenzymes and prosthetic groups
- 5-amino-1-(5-phospho-D-ribosyl)imidazole + H2O => 4-Amino-5-hydroxymethyl-2-methylpyrimidine + Glycolaldehyde + 0.5 O2 + Phosphate in the cytosol. 4 amino 5 hydroxymethyl 2 methylpyrimidine synthetase, encoded by WP_012523456.1.

IMP Biosynthesis
- 5-amino-1-(5-phospho-D-ribosyl)imidazole + CO2 <=> 5-amino-1-(5-phospho-D-ribosyl)imidazole-4-carboxylate + H+ in the cytosol. Phosphoribosylaminoimidazole carboxylase (EC 4.1.1.21), encoded by WP_012523833.1 and WP_012523834.1.

Amino Acid Metabolism
- L-Alanine + H2O + NAD+ => H+ + NADH + Ammonium + Pyruvate in the cytosol. L-alanine dehydrogenase (EC 1.4.1.1), encoded by WP_012520833.1.
- N2-Acetyl-L-ornithine + L-Glutamate <=> N-Acetyl-L-glutamate + Ornithine in the cytosol. Ornithine transacetylase (EC 2.3.1.35), encoded by WP_012521324.1 or WP_041373412.1.

Stickland Reaction
- 2-Oxoglutarate + D-Alanine <=> D-Glutamate + Pyruvate in the cytosol. D-alanine transaminase (EC 2.6.1.21), encoded by WP_012522280.1.

Glycerolipid metabolism
- D-Glyceraldehyde + H+ + NADPH => Glycerol + NADP+ in the cytosol. Alcohol dehydrogenase  glycerol  NADP (EC 1.1.1.72), encoded by WP_012523095.1.

Ubiquinone Biosynthesis
- 2-Demethylmenaquinone 8 + S-Adenosyl-L-methionine + H+ => S-Adenosyl-L-homocysteine + Menaquinol 8 in the cytosol. S-adenosylmethione:2-demthylmenaquinone methyltransferase (menaquinone 8), encoded by WP_012523199.1.

Glycine, serine and threonine metabolism
- Betaine aldehyde + H2O + NAD+ => Glycine betaine + 2 H+ + NADH in the cytosol. Betaine-aldehyde dehydrogenase (EC 1.2.1.8), no gene assigned.
- Hydrogen sulfide + L-Serine => L-Cysteine + H2O in the cytosol. L-cysteine (EC 4.2.1.22), encoded by WP_012520633.1.

Starch and sucrose metabolism
- H2O + Cellobiose => 2 D-Glucose in the cytosol. Beta-glucosidase (EC 3.2.1.74), encoded by WP_012523476.1.
- H2O + Maltose => 2 D-Glucose in the cytosol. Alpha glucosidase (EC 3.2.1.20), encoded by WP_012523686.1.

Butanoate metabolism
- NAD+ + R R 2 3 Butanediol <=> H+ + NADH + R Acetoin in the cytosol. R R  butanediol dehydrogenase (EC 1.1.1.4), encoded by WP_012522110.1.
- CO2 + H2O <=> H+ + Bicarbonate in the cytosol. HCO3 equilibration reaction (EC 4.2.1.1), encoded by WP_012520877.1 (can also be spontaneous).

Cellulose Metabolism
- Phosphate + Cellobiose <=> D-Glucose 1-phosphate + D-Glucose in the cytosol. Cellobiose phosphorylase (EC 2.4.1.20), encoded by WP_012520413.1.

Other Amino Acid Metabolism
- Choline + NAD+ => Betaine aldehyde + H+ + NADH in the cytosol. Choline dehydrogenase (EC 1.1.1.1), encoded by WP_012521670.1.
- L-Alanine + Reduced glutathione => Cys-Gly + 5 L Glutamyl L alanine in the cytosol. G glutamyltransferase (EC 2.3.2.2), encoded by WP_012521008.1 and WP_041373056.1.

Alternate Carbon and Nitrogen source, Amines and Polyamines Metabolism
- H2O + Choline sulfate => Choline + H+ + Sulfate in the cytosol. CHOLINE-SULFATASE-RXN (EC 3.1.6.6), encoded by WP_012520982.1.

Membrane bioenergetics
- 4 H+ [cytosol] + 0.5 O2 [cytosol] + Menaquinol 7 [cytosol] => H2O [cytosol] + 4 H+ [extracellular space] + Menaquinone 7 [cytosol]. Menauinol oxidase  72 protons, no gene assigned.
- H+ + NADH + Menaquinone 7 => NAD+ + Menaquinol 7 in the cytosol. NADH dehydrogenase  Menaquinone 7  no proton, encoded by WP_012520630.1.

Folate biosynthesis
- Dihydroneopterin => Glycolaldehyde + 2 Amino 4 hydroxy 6 hydroxymethyl 7 8 dihydropteridine in the cytosol. Dihydroneopterin aldolase, encoded by WP_012523396.1.
- 4-Aminobenzoate + 2 Amino 4 hydroxy 6 hydroxymethyl 7 8 dihydropteridine => Dihydropteroate + H2O in the cytosol. Dihydropteroate synthase, encoded by WP_012523829.1.

Riboflavin metabolism
- GTP + 3 H2O => Formate + 2 H+ + Diphosphate + 2 5 Diamino 6 hydroxy 4 5 phosphoribosylamino pyrimidine in the cytosol. GTP cyclohydrolase II, encoded by WP_012523843.1.
- H+ + H2O + 2 5 Diamino 6 hydroxy 4 5 phosphoribosylamino pyrimidine => 5-Amino-6-(5'-phosphoribosylamino)uracil + Ammonium in the cytosol. Diaminohydroxyphosphoribosylaminopyrimidine deaminase, encoded by WP_012523503.1.

Tetrahydrobiopterin
- H+ + NADH + 6,7-Dihydrobiopterin => NAD+ + Tetrahydrobiopterin in the cytosol. 6,7-dihydropteridine reductase (EC 1.5.1.34), no gene assigned.

Fatty acid synthesis
- 3 H+ + Malonyl-[acyl-carrier protein] + 2 NADPH + Octadecanoyl-ACP (n-C18:0ACP) => Acyl carrier protein + CO2 + H2O + 2 NADP+ + Eicosanoyl-ACP (n-C20:0) in the cytosol. Fatty acid biosynthesis (n-C20:0), no gene assigned.

Energy Metabolism
- 2 Flavodoxin reduced + H+ + NADH + 2 NADP+ <=> 2 Flavodoxin semi oxidized + NAD+ + 2 NADPH in the cytosol. Flavodoxin : nadp reductase, no gene assigned.

Glyoxylate and dicarboxylate metabolism
- Glycolate + O2 => Glyoxylate + Hydrogen peroxide in the cytosol. Glycolate oxidase (EC 1.1.3.15), encoded by WP_012523566.1 and WP_041373646.1 and WP_086004038.1.
- Glyoxylate + L-Serine <=> Glycine + Hydroxypyruvate in the cytosol. Serine-glyoxilate aminotransferase (EC 2.6.1.45), encoded by WP_012522558.1.

Calvin cycle/Pentose phosphate pathway
- (R)-S-Lactoylglutathione <=> Reduced glutathione + Methylglyoxal in the cytosol. Glyoxalase I; Ni-dependent (EC 4.4.1.5), encoded by WP_012522478.1.

Glutathione metabolism
- 2 Reduced glutathione + Hydrogen peroxide => Oxidized glutathione + 2 H2O in the cytosol. Glutathione peridoxase (EC 1.11.1.9), encoded by WP_012522293.1 or WP_012522534.1.
- ATP + 2 H2O + 5-Oxoproline => ADP + L-Glutamate + H+ + Phosphate in the cytosol. 5-Oxoproline amidohydrolase (ATP-hydrolysing) (ir) (EC 3.5.2.9), encoded by WP_012521364.1 or WP_012522919.1.

Terpenoid backbone biosynthesis
- Hydroxymethylglutaryl CoA => Acetoacetate + Acetyl-CoA in the cytosol. Hydroxymethylglutaryl-CoA lyase (EC 4.1.3.4), encoded by WP_012520987.1.

Channel-type facilitator
- Potassium [cytosol] + H+ [extracellular space] => H+ [cytosol] + Potassium [extracellular space]. Potassium transport out via proton antiport, encoded by WP_012522696.1 or WP_012522697.1 or WP_012522698.1 or WP_041373463.1.

Laminarine Metabolism
- 14 H2O + Laminarin (n=30 repeat units, beta -1,3 glc) => 15 Laminaribiose in the extracellular space. Laminarinase (extracellular), encoded by WP_083770840.1.

Polyprenyl Metabolism
- 2-C-methyl-D-erythritol 2,4-cyclodiphosphate + H+ => 1-hydroxy-2-methyl-2-(E)-butenyl 4-diphosphate + H2O in the cytosol. 2C-methyl-D-erythritol 2,4 cyclodiphosphate dehydratase, encoded by WP_012521398.1.

Inositol phosphate metabolism
- D-Glucose 6-phosphate => 1D-myo-Inositol 1-phosphate in the cytosol. Myo Inositol 1 phosphate synthase (EC 5.5.1.4), encoded by WP_012522643.1.

1 2 Propanediol Catabolism
- CoA + NAD+ + Propanal <=> H+ + NADH + Propanoyl-CoA in the cytosol. Methylmalonate-semialdehyde dehydrogenase (propanol) (EC 1.2.1.87), encoded by WP_012520768.1.

Inositol Metabolism
- CoA + Malonate semialdehyde + NAD+ => Acetyl-CoA + CO2 + NADH in the cytosol. Methylmalonate-semialdehyde dehydrogenase (malonic semialdehyde) (EC 1.2.1.27), encoded by WP_012520768.1.

NAD Metabolism
- ATP + Deamino-NAD+ + L-Glutamine + H2O => AMP + L-Glutamate + H+ + NAD+ + Diphosphate in the cytosol. Nicotinate-mononucleotide adenylyltransferase (EC 6.3.5.1), encoded by WP_012522484.1.
- H2O + NMN => Phosphate + N Ribosylnicotinamide C11H15N2O5 in the cytosol. Nicotinamide ribonucleotide phosphohydrolase (EC 3.1.3.5), no gene assigned.

Nicotinate and nicotinamide metabolism
- H+ + Nicotinate + 5-Phospho-alpha-D-ribose 1-diphosphate => Nicotinate D-ribonucleotide + Diphosphate in the cytosol. NAPRTase (EC 2.4.2.11), encoded by WP_012521210.1.

Other
- H+ + Ammonia <=> Ammonium in the cytosol. Ammomnium proton dissociation, spontaneous (no gene).

Biomass and maintenance functions
- ATP + H2O => ADP + H+ + Phosphate in the cytosol. Nucleoside-triphosphatase (ATP) (EC 3.6.4.9), encoded by WP_012520617.1 or WP_012521340.1 or WP_012523830.1 or WP_041374491.1.
- ATP + H2O => ADP + H+ + Phosphate in the cytosol. ATP maintenance requirement (EC 3.6.1.15, 3.6.1.3, 3.6.1.5), spontaneous (no gene).

Nitrite metabolism
- Nitrate + Reduced thioredoxin => H2O + Nitrite + Oxidized thioredoxin in the cytosol. NTRARz, encoded by WP_012523271.1.

Homogentisate Pathway
- O2 + L-Phenylalanine + Tetrahydrobiopterin => H2O + L-Tyrosine + 6,7-Dihydrobiopterin in the cytosol. L-Phenylalanine,tetrahydrobiopterin:oxygen oxidoreductase (4-hydroxylating) Phenylalanine, tyrosine and tryptophan biosynthesis EC:1.14.16.1, encoded by WP_041373332.1.

Respiration
- ATP + Diphosphate => ADP + Inorganic triphosphate in the cytosol. Polyphosphate kinase, encoded by WP_012521096.1 or WP_041373394.1.
- ATP + Phosphate => ADP + Diphosphate in the cytosol. Polyphosphate kinase, encoded by WP_012521096.1.

Redox Metabolism
- Hydrogen peroxide + Methanol => Formaldehyde + 2 H2O in the cytosol. Peroxidase (multiple substrates) (EC 1.11.1.7), encoded by WP_012523446.1.

Vitamin B6 metabolism
- O2 + Pyridoxine => Hydrogen peroxide + Pyridoxal in the cytosol. Pyridoxine oxidase (EC 1.4.3.5), encoded by WP_012523285.1 or WP_083770865.1.

Alternate Carbon source
- H2O + Raffinose => D-Fructose + Melibiose in the periplasm. Raffinose hydrolase (EC 3.2.1.26), no gene assigned.

Secondary transporters
- H+ [extracellular space] + D-Sorbitol [extracellular space] => H+ [cytosol] + D-Sorbitol [cytosol]. D sorbitol transport in via proton symport, no gene assigned.

Alanine, aspartate and glutamate metabolism
- Pyruvate + L-Serine <=> L-Alanine + Hydroxypyruvate in the cytosol. Serine-pyruvate aminotransferase (EC 2.6.1.51), encoded by WP_012522558.1.

Oxidoreduction of electron transfer metabolites
- H+ + NADPH + Succinyl-CoA <=> CoA + NADP+ + Succinic semialdehyde in the cytosol. Succinyl-coA reductase (NADPH) (EC 1.2.1.76), encoded by WP_012522552.1.

SUC transport
- ATP [cytosol] + H2O [cytosol] + Sucrose [extracellular space] => ADP [cytosol] + H+ [cytosol] + Phosphate [cytosol] + Sucrose [cytosol]. Sucrose transport in via ABC transport, no gene assigned.

Lipopolysaccharide biosynthesis
- DTDP-L-rhamnose + NADP+ <=> DTDP-4-dehydro-6-deoxy-L-mannose + H+ + NADPH in the cytosol. DTDP-4-dehydrorhamnose reductase (EC 1.1.1.133), encoded by WP_012522623.1.

Cofactor and Prosthetic Group Metabolism
- Hydrogen peroxide + Reduced thioredoxin => 2 H2O + Oxidized thioredoxin in the cytosol. Hydrogen peroxide reductase (thioredoxin) (EC 1.11.1.16), encoded by (WP_012520314.1 and WP_012522389.1) or (WP_012520581.1 and WP_012522389.1) or (WP_012520631.1 and WP_012522389.1) or (WP_012520761.1 and WP_012522389.1).

Tryptophan metabolism
- 2-Oxoglutarate + L-Tryptophan <=> L-Glutamate + Indolepyruvate in the cytosol. Tryptophan transaminase (EC 2.6.1.27), encoded by WP_012520685.1.